Protein Synthesis: Tryptophan (SMP0119479, PW120702)

Organism: Rattus norvegicus
Category: Protein Pathway
Propagated by homology from PW120526

Description:
Protein synthesis is an essential life process that builds the important large amino acid macromolecules that function as enzymes, antibodies, and cellular structural components. Although synthesis begins with the transcription of DNA into RNA, this pathway depicts the reactions that occur during translation. Transcribed messenger RNA (mRNA), which contains the genetic code to direct protein synthesis, is transported out of the nucleus and becomes bound to ribosomes in the cytoplasm or endoplasmic reticulum. The amino acids required to assemble polypeptide chains are delivered to the ribosomes using transfer RNA (tRNA). Each tRNA molecule has both a binding site for a specific amino acid and a three-nucleotide sequence called the anticodon that forms three complementary base pairs with an mRNA codon. Charging or loading the appropriate amino acid onto its tRNA is carried out by an aminoacyl-tRNA synthetase (aaRS or ARS), also called tRNA-ligase. This enzyme catalyzes the esterification of an amino acid to one of all its compatible tRNAs to form an aminoacyl-tRNA. Each of the twenty amino acids has a corresponding aa-tRNA made by a specific aminoacyl-tRNA synthetase. Ribosomes match the anticodons of the charged tRNA molecules with successive codons of the mRNA. After a match is found, the ribosome transfers the amino acid from the matching tRNA onto the growing peptide chain via a reaction termed peptide condensation, and the tRNAs, no longer carrying amino acids, are released.

Reactions:
1. tRNA(Trp) + Adenosine triphosphate + L-Tryptophan => Adenosine monophosphate + L-Tryptophyl-tRNA(Trp) + Pyrophosphate; catalyst: Tryptophan--tRNA ligase, cytoplasmic (Wars); in Cytoplasm
2. L-Tryptophyl-tRNA(Trp) + Large 60S Ribosomal Subunit (Rattus norvegicus)_Small 40S Ribosomal Subunit (Rattus norvegicus)_mRNA (Rps18, Rack1, Rps28, Rps15a, Rps23, Rps13, Rps17, Rps15, Rps16, Rps27, Rps4x, Rps26, Rps24, Rps29, Rpsa, Rps14, Rps3, Fau, Rps11, Rps12, Rps5, Rps10, Rps20, Rps9, Rps3a, Rps7, Rps19, Rps25, Rps8, Rps2, Rps6, Rps21, Rpl6, Rpl14, Rplp2, Rpl22, Rpl27a, Rpl7, Rpl28, Rpl37a, Rpl15, Rpl34, Rpl11, Rpl32, Rpl13a, Uba52, Rpl8, Rpl37, Rpl12, Rpl23a, Rpl18, Rpl24, Rpl19, Rpl5, Rpl4, Rpl17, Rpl38, Rpl10, Rpl39, Rpl30, Rpl36a, Rpl9, Rpl27, Rpl18a, Rpl3, Rpl35, Rpl31, Rpl13, Rpl23, Rpl26, Rpl21, Rpl36, Rplp0, Rpl7a, Rpl35a, Rpl41, Rpl10a, Rplp1, Rpl29) => L-Tryptophyl-tRNA(Trp)_Large 60S Ribosomal Subunit (Rattus norvegicus)_Small 40S Ribosomal Subunit (Rattus norvegicus)_mRNA (Rps18, Rack1, Rps28, Rps15a, Rps23, Rps13, Rps17, Rps15, Rps16, Rps27, Rps4x, Rps26, Rps24, Rps29, Rpsa, Rps14, Rps3, Fau, Rps11, Rps12, Rps5, Rps10, Rps20, Rps9, Rps3a, Rps7, Rps19, Rps25, Rps8, Rps2, Rps6, Rps21, Rpl6, Rpl14, Rplp2, Rpl22, Rpl27a, Rpl7, Rpl28, Rpl37a, Rpl15, Rpl34, Rpl11, Rpl32, Rpl13a, Uba52, Rpl8, Rpl37, Rpl12, Rpl23a, Rpl18, Rpl24, Rpl19, Rpl5, Rpl4, Rpl17, Rpl38, Rpl10, Rpl39, Rpl30, Rpl36a, Rpl9, Rpl27, Rpl18a, Rpl3, Rpl35, Rpl31, Rpl13, Rpl23, Rpl26, Rpl21, Rpl36, Rplp0, Rpl7a, Rpl35a, Rpl41, Rpl10a, Rplp1, Rpl29); in Cytoplasm

Linked pathways:
Tryptophan Metabolism (SMP0087237) via L-Tryptophan

Proteins:
40S ribosomal protein S7 (Rps7, P62083); 40S ribosomal protein S8 (Rps8, P62243); 40S ribosomal protein S6 (Rps6, P62755); 40S ribosomal protein S5 (Rps5, P24050); 40S ribosomal protein S12 (Rps12, P63324); 40S ribosomal protein S11 (Rps11, P62282); 40S ribosomal protein S10 (Rps10, P63326); 40S ribosomal protein S9 (Rps9, P29314); 40S ribosomal protein S2 (Rps2, P27952); 60S ribosomal protein L9 (Rpl9, P17077); 60S ribosomal protein L10a (Rpl10a, P62907); 60S ribosomal protein L8 (Rpl8, P62919); 60S ribosomal protein L7 (Rpl7, P05426); 60S ribosomal protein L12 (Rpl12, P23358); 40S ribosomal protein S4, X isoform (Rps4x, P62703); 60S ribosomal protein L11 (Rpl11, P62914); 40S ribosomal protein S3 (Rps3, P62909); 40S ribosomal protein S3a (Rps3a, P49242); 60S ribosomal protein L10 (Rpl10, Q6PDV7); 60S ribosomal protein L15 (Rpl15, P61314); 60S ribosomal protein L14 (Rpl14, Q63507); 60S ribosomal protein L13a (Rpl13a, P35427); 60S ribosomal protein L13 (Rpl13, P41123); 60S ribosomal protein L19 (Rpl19, P84100); 60S ribosomal protein L17 (Rpl17, P24049); 60S ribosomal protein L18 (Rpl18, P12001); 60S ribosomal protein L18a (Rpl18a, P62718); 60S ribosomal protein L36a (Rpl36a, P83883); 40S ribosomal protein S29 (Rps29, P62275); 60S ribosomal protein L37a (Rpl37a, D4AAZ6); 40S ribosomal protein SA (Rpsa, P38983); 60S ribosomal protein L36 (Rpl36, P39032); 40S ribosomal protein S30 (Fau, P62864); 40S ribosomal protein S28 (Rps28, P62859); 60S ribosomal protein L39 (Rpl39, P62893); 60S ribosomal protein L38 (Rpl38, P63174); Ubiquitin-60S ribosomal protein L40 (Uba52, P62986); 60S ribosomal protein L37 (Rpl37, P61928); Receptor of activated protein C kinase 1 (Rack1, P63245); 60S acidic ribosomal protein P1 (Rplp1, P19944); 60S ribosomal protein L4 (Rpl4, P50878); 60S ribosomal protein L3 (Rpl3, P21531); 60S acidic ribosomal protein P2 (Rplp2, P02401); 60S ribosomal protein L41 (Rpl41, P62948); 60S acidic ribosomal protein P0 (Rplp0, P19945); 60S ribosomal protein L7a (Rpl7a, P62425); 60S ribosomal protein L6 (Rpl6, P21533); 60S ribosomal protein L5 (Rpl5, P09895); 60S ribosomal protein L23 (Rpl23, P62832); 60S ribosomal protein L23a (Rpl23a, P62752); 40S ribosomal protein S15a (Rps15a, P62246); 60S ribosomal protein L21 (Rpl21, P20280); 40S ribosomal protein S13 (Rps13, P62278); 40S ribosomal protein S15 (Rps15, P62845); 60S ribosomal protein L22 (Rpl22, P47198); 40S ribosomal protein S14 (Rps14, P13471); Tryptophan--tRNA ligase, cytoplasmic (Wars, Q6P7B0); 60S ribosomal protein L27 (Rpl27, P61354); 60S ribosomal protein L27a (Rpl27a, P18445); 40S ribosomal protein S19 (Rps19, P17074); 60S ribosomal protein L24 (Rpl24, P83732); 40S ribosomal protein S16 (Rps16, P62250); 40S ribosomal protein S18 (Rps18, P62271); 60S ribosomal protein L26 (Rpl26, P12749); 40S ribosomal protein S17 (Rps17, P04644); 60S ribosomal protein L30 (Rpl30, P62890); 40S ribosomal protein S24 (Rps24, P62850); 60S ribosomal protein L28 (Rpl28, P17702); 40S ribosomal protein S21 (Rps21, P05765); 40S ribosomal protein S20 (Rps20, P60868); 40S ribosomal protein S23 (Rps23, P62268); 60S ribosomal protein L29 (Rpl29, P25886); 60S ribosomal protein L35 (Rpl35, P17078); 60S ribosomal protein L32 (Rpl32, P62912); 60S ribosomal protein L31 (Rpl31, P62902); 40S ribosomal protein S25 (Rps25, P62853); 60S ribosomal protein L35a (Rpl35a, P04646); 40S ribosomal protein S27 (Rps27, Q71TY3); 60S ribosomal protein L34 (Rpl34, P11250); 40S ribosomal protein S26 (Rps26, P62856)

Metabolites:
Adenosine monophosphate; Adenosine triphosphate; L-Tryptophan; Pyrophosphate

References:
PMID 1520347, PMID 15489334, PMID 6355773, PMID 7575549, PMID 15684048, PMID 22673903, PMID 3624282, PMID 3117543, PMID 8828793, PMID 398910, PMID 2748341, PMID 3624274, PMID 7654221, PMID 1610349, PMID 2227441, PMID 8607874, PMID 8780716, PMID 1599472